Nucleotide salvage pathway in Slackia equolifaciens DSM 24851
Subsystem of AGORA2 Slackia equolifaciens DSM 24851, a genome-scale metabolic model of Slackia equolifaciens DSM 24851, version 2.01. It holds 4 reactions and 4 genes.

reaction | equation | compartment | EC | gene rule | PMID
ADPT: Adenine Phosphoribosyltransferase | Adenine + 5-Phospho-alpha-D-ribose 1-diphosphate → AMP + Diphosphate | cytosol | 2.4.2.7, 2.4.2.8 | Slackia_equolifaciens_DSM_24851__.RAST.CDS.1061 | -
GUAPRT: Guanine Phosphoribosyltransferase | Guanine + 5-Phospho-alpha-D-ribose 1-diphosphate → GMP + Diphosphate | cytosol | 2.4.2.22, 2.4.2.7, 2.4.2.8 | Slackia_equolifaciens_DSM_24851__.RAST.CDS.1308 | -
HXPRT: Hypoxanthine Phosphoribosyltransferase (Hypoxanthine) | Hypoxanthine + 5-Phospho-alpha-D-ribose 1-diphosphate → IMP + Diphosphate | cytosol | 2.4.2.8 | Slackia_equolifaciens_DSM_24851__.RAST.CDS.1308 | -
UPPRT: uracil phosphoribosyltransferase | 5-Phospho-alpha-D-ribose 1-diphosphate + uracil → Diphosphate + UMP | cytosol | 2.4.2.9 | Slackia_equolifaciens_DSM_24851__.RAST.CDS.1411 and (Slackia_equolifaciens_DSM_24851__.RAST.CDS.264 or Slackia_equolifaciens_DSM_24851__.RAST.CDS.1411) | -

Genes: Slackia_equolifaciens_DSM_24851__.RAST.CDS.1061, Slackia_equolifaciens_DSM_24851__.RAST.CDS.1308, Slackia_equolifaciens_DSM_24851__.RAST.CDS.1411, Slackia_equolifaciens_DSM_24851__.RAST.CDS.264